Alpha-ribazole biosynthesis in Streptomyces candidus

Class: Nucleoside biosynthesis. Proteins placed by automatic annotation (unreviewed entries).

Sub-pathway: alpha-ribazole from 5,6-dimethylbenzimidazole
Step 1 of 2: nicotinate-nucleotide--dimethylbenzimidazole phosphoribosyltransferase (EC 2.4.2.21). Genes: cobT (HNQ79_000255, A0A7X0HA02), cobT (HNQ79_002811, A0A7X0LPU4)
  5,6-dimethylbenzimidazole + nicotinate beta-D-ribonucleotide = alpha-ribazole 5'-phosphate + nicotinate + H(+) [RHEA:11196]
